# Protein modification > cysteine disulfide formation > endoplasmic reticulum > protein disulfide isomerase (PDI-M)

Organism: Aegilops tauschii
Source: MapMan bin assignment (PLAZA 5.0)

Genes assigned to this bin (1):
- AET5Gv20561400

Identifier: 18.12.1.2
Parent bin: Protein modification > cysteine disulfide formation > endoplasmic reticulum
